Phosphatidylethanolamine biosynthesis in Providencia stuartii

Class: Phospholipid metabolism. Proteins placed by automatic annotation (unreviewed entries).

Sub-pathway: phosphatidylethanolamine from CDP-diacylglycerol
Step 2 of 2: phosphatidylserine decarboxylase (EC 4.1.1.65). Genes: psd (A3Q29_19030, A0A1S1HPY4)
  a 1,2-diacyl-sn-glycero-3-phospho-L-serine + H(+) = a 1,2-diacyl-sn-glycero-3-phosphoethanolamine + CO2 [RHEA:20828]
